L-threonine biosynthesis in Salinicoccus kekensis

Class: Amino-acid biosynthesis. Proteins placed by automatic annotation (unreviewed entries).

Sub-pathway: L-threonine from L-aspartate
Step 1 of 5: aspartate kinase (EC 2.7.2.4). Genes: SAMN05878391_0407 (A0A285U932)
  L-aspartate + ATP = 4-phospho-L-aspartate + ADP [RHEA:23776]
Step 2 of 5: aspartate-semialdehyde dehydrogenase (EC 1.2.1.11). Genes: asd (SAMN05878391_0638, A0A285UEG0)
  L-aspartate 4-semialdehyde + phosphate + NADP(+) = 4-phospho-L-aspartate + NADPH + H(+) [RHEA:24284]
Step 3 of 5: homoserine dehydrogenase (EC 1.1.1.3). Genes: SAMN05878391_0408 (A0A285U923)
  L-homoserine + NADP(+) = L-aspartate 4-semialdehyde + NADPH + H(+) [RHEA:15761]
Step 4 of 5: homoserine kinase (EC 2.7.1.39). Genes: thrB (SAMN05878391_0410, A0A285U943)
  L-homoserine + ATP = O-phospho-L-homoserine + ADP + H(+) [RHEA:13985]
Step 5 of 5: threonine synthase (EC 4.2.3.1). Genes: SAMN05878391_0409 (A0A285U9Q5)
  O-phospho-L-homoserine + H2O = L-threonine + phosphate [RHEA:10840]
